EMBL GEMs Epibacterium ulvae U95: Polyprenyl Metabolism
Organism: Epibacterium ulvae U95
5 reactions and 2 genes.
The model file names no subsystems; reactions are grouped by the subsystem or pathway that their identifiers have in BiGG, VMH, KEGG or MetaCyc, so a group may be only a fragment of its pathway.

reaction | equation | compartment | EC | gene rule | PMID
DCPDPS | Farnesyl diphosphate + 7 Isopentenyl diphosphate → 7 Diphosphate + (E,E,E,E,E,E,E,Z,Z) Decaprenyl diphosphate | cytosol | - | - | -
UDPDPS2 | Isopentenyl diphosphate + (E,E,E,E,E,E,E,Z,Z) Decaprenyl diphosphate → Diphosphate + Undecaprenyl diphosphate | cytosol | - | WP_090217396.1 | -
DPPS: Decaprenyl synthase | Farnesyl diphosphate + 7 Isopentenyl diphosphate → 7 Diphosphate + All trans Decaprenyl diphosphate | cytosol | 2.5.1.91 | WP_090217396.1 | -
UDPDPS: Undecaprenyl-diphosphate synthase | Isopentenyl diphosphate + All trans Decaprenyl diphosphate → Diphosphate + Undecaprenyl diphosphate | cytosol | - | WP_090217396.1 | -
MECDPDH: 2C-methyl-D-erythritol 2,4 cyclodiphosphate dehydratase | 2-C-methyl-D-erythritol 2,4-cyclodiphosphate + H+ → 1-hydroxy-2-methyl-2-(E)-butenyl 4-diphosphate + H2O | cytosol | - | WP_090221165.1 | -